Organism: Succiniclasticum ruminis DSM 9236. Proteins placed by automatic annotation (unreviewed entries).

Member: thymidylate synthase (FAD) (EC 2.1.1.148). Genes: thyX (SAMN05216245_101104, A0A1I1X824)
  dUMP + (6R)-5,10-methylene-5,6,7,8-tetrahydrofolate + NADPH + H(+) = dTMP + (6S)-5,6,7,8-tetrahydrofolate + NADP(+) [RHEA:29043]

Pathway: dTTP biosynthesis (pyrimidine metabolism) in Succiniclasticum ruminis DSM 9236.
